EMBL GEMs Sunxiuqinia elliptica CGMCC 1 9156: Fructose and mannose metabolism
Organism: Sunxiuqinia elliptica CGMCC 1 9156
3 reactions and 3 genes.
The model file names no subsystems; reactions are grouped by the subsystem or pathway that their identifiers have in BiGG, VMH, KEGG or MetaCyc, so a group may be only a fragment of its pathway.

1. Mannose 1 phosphate guanylyltransferase, EC 2.7.7.13
   GTP + H+ + D-Mannose 1-phosphate → GDP-D-mannose + Diphosphate  (cytosol)
   Genes: WP_093920961.1

2. L-rhamnose transport via proton symport
   H+ [extracellular space] + L-Rhamnose [extracellular space] → H+ [cytosol] + L-Rhamnose [cytosol]
   Genes: WP_093921330.1

3. D sorbitol dehydrogenase  D fructose producing, EC 1.1.1.15
   NAD+ + D-Sorbitol → D-Fructose + H+ + NADH  (cytosol)
   Genes: WP_093920903.1

Genes: WP_093920961.1, WP_093921330.1, WP_093920903.1